L-leucine biosynthesis in Acinetobacter dispersus

Class: Amino-acid biosynthesis. Proteins placed by automatic annotation (unreviewed entries).

Sub-pathway: L-leucine from 3-methyl-2-oxobutanoate
Step 1 of 4: 2-isopropylmalate synthase (EC 2.3.3.13). Genes: leuA (F904_00722, N9MVN6)
  3-methyl-2-oxobutanoate + acetyl-CoA + H2O = (2S)-2-isopropylmalate + CoA + H(+) [RHEA:21524]
Step 2 of 4: 3-isopropylmalate dehydratase (EC 4.2.1.33). Genes: leuC (F904_03508, N9L529), leuD (F904_03509, N9MN66)
  (2R,3S)-3-isopropylmalate = (2S)-2-isopropylmalate [RHEA:32287]
Step 3 of 4: 3-isopropylmalate dehydrogenase (EC 1.1.1.85). Genes: leuB (F904_03511, N9ML13)
  (2R,3S)-3-isopropylmalate + NAD(+) = 4-methyl-2-oxopentanoate + CO2 + NADH [RHEA:32271]
Step 4 of 4: branched-chain-amino-acid transaminase (EC 2.6.1.42). Genes: ilvE (F904_03835, N9MH45)
  L-isoleucine + 2-oxoglutarate = (S)-3-methyl-2-oxopentanoate + L-glutamate [RHEA:24801]
  L-valine + 2-oxoglutarate = 3-methyl-2-oxobutanoate + L-glutamate [RHEA:24813]
  L-leucine + 2-oxoglutarate = 4-methyl-2-oxopentanoate + L-glutamate [RHEA:18321]
